One subsystem of EMBL GEMs Streptococcus criceti HS 6, a genome-scale metabolic model of Streptococcus criceti HS 6: 6 reactions and 1 gene.
The model file names no subsystems; reactions are grouped by the subsystem or pathway that their identifiers have in BiGG, VMH, KEGG or MetaCyc, so a group may be only a fragment of its pathway.

- 1,4-alpha-D-glucan [extracellular space] => 1,4-alpha-D-glucan [periplasm]. 1,4-alpha-D-glucan transport via diffusion (extracellular to periplasm) irreversible (EC 2.4.1.161), no gene assigned.
- 3-Oxoadipate [extracellular space] <=> 3-Oxoadipate [periplasm]. 3OXOADPt LPAREN ex RPAREN, no gene assigned.
- 4-Hydroxybenzaldehyde [extracellular space] <=> 4-Hydroxybenzaldehyde [periplasm]. 4-hydroxybenzaldehyde transport via diffusion (extracellular to periplasm), no gene assigned.
- Benzaldehyde [periplasm] <=> Benzaldehyde [extracellular space]. Benzaldehyde transport via diffusion (Extra-organism to periplasm), no gene assigned.
- 4-Hydroxyphenylacetate [extracellular space] <=> 4-Hydroxyphenylacetate [periplasm]. 4-hydroxyphenylacetate transport via diffusion (extracellular to periplasm), encoded by WP_004229081.1.
- Uridine [extracellular space] <=> Uridine [periplasm]. Uridine transport via diffusion (extracellular to periplasm), no gene assigned.

Subsystem: Transport, Outer Membrane